Gardnerella sp. KA00390
=======================

Carbohydrate-active enzymes of this genome, by CAZy family (locus or protein name [GenBank protein]).
Taxonomy ID: 2749075
Lineage: cellular organisms; Bacteria; Bacillati; Actinomycetota; Actinomycetes; Bifidobacteriales; Bifidobacteriaceae; Gardnerella; unclassified Gardnerella
Glycoside Hydrolases (GH) in 26 proteins; GlycosylTransferases (GT) in 14 proteins; Carbohydrate Esterases (CE) in 1 proteins; Carbohydrate-Binding Modules (CBM) in 9 proteins

GH2
  HXT53_06725 [XQS71262.1]
GH13
  HXT53_00570 [XQS70171.1]
  HXT53_00475 [XQS70153.1]
  HXT53_00370 [XQS70138.1]
  HXT53_02175 [XQS71301.1]
GH13+CBM25+CBM41+CBM41+CBM48+GH13
  HXT53_05580 (PulA) [XQS71345.1]
GH20
  HXT53_04070 [XQS70793.1]
GH25
  HXT53_05560 [XQS71059.1]
  HXT53_02940 [XQS70587.1]
GH29
  HXT53_06730 [XQS71263.1]
GH31
  HXT53_00600 [XQS70177.1]
  HXT53_01555 [XQS70350.1]
GH33
  HXT53_00280 [XQS70121.1]
  HXT53_04475 [XQS70863.1]
GH36
  HXT53_05650 [XQS71346.1]
GH38
  HXT53_04110 [XQS70800.1]
GH77
  HXT53_00540 (MalQ) [XQS70165.1]
  HXT53_05855 (MalQ) [XQS71349.1]
GH185
  HXT53_05350 [XQS71024.1]
GHnc
  HXT53_02810 [XQS70564.1]
  HXT53_01395 [XQS70321.1]
GT2
  HXT53_01345 [XQS70312.1]
  HXT53_01370 [XQS70317.1]
  HXT53_03785 [XQS70740.1]
  HXT53_01375 [XQS70318.1]
  HXT53_01355 [XQS70314.1]
  HXT53_01480 [XQS70335.1]
GT4
  HXT53_02000 [XQS70428.1]
GT28
  HXT53_01655 [XQS70367.1]
GT35
  HXT53_00115 [XQS70092.1]
GT51
  HXT53_00655 [XQS70188.1]
  HXT53_01290 [XQS70301.1]
GT119
  HXT53_00065 [XQS70082.1]
  HXT53_01650 [XQS70366.1]
GTnc
  HXT53_04540 [XQS70875.1]
CE9
  HXT53_00270 (NagA) [XQS70119.1]
CBM32+GH111
  HXT53_06735 [XQS71264.1]
CBM34+GH13
  HXT53_04175 [XQS70813.1]
CBM48+GH13
  HXT53_02120 (GlgX) [XQS70450.1]
  HXT53_00550 (PulA) [XQS70167.1]
  HXT53_04505 (GlgB) [XQS70869.1]
CBM50
  HXT53_01595 [XQS70357.1]